# Arginine biosynthesis - Burkholderia contaminans
KEGG pathway bcon00220
Organism: Burkholderia contaminans (Prokaryotes > Bacteria > Betaproteobacteria > Burkholderia)
Derived from the reference map by orthology, which does not show that the pathway is active here.
Class: Metabolism > Amino acid metabolism

## Ornithine biosynthesis, glutamate => ornithine (module M00028, complete in this genome)
Step 1: L-Glutamate => N-Acetyl-L-glutamate. Acetyl-CoA + L-Glutamate <=> CoA + N-Acetyl-L-glutamate (R00259, EC 2.3.1.1). Catalysed by glutamate N-acetyltransferase / amino-acid N-acetyltransferase: argJ (NL30_21235); amino-acid N-acetyltransferase: NL30_25780.
Step 2: N-Acetyl-L-glutamate => N-Acetyl-L-glutamate 5-phosphate. ATP + N-Acetyl-L-glutamate <=> ADP + N-Acetyl-L-glutamate 5-phosphate (R02649, EC 2.7.2.8). Catalysed by acetylglutamate kinase: NL30_23045, NL30_28575.
Step 3: N-Acetyl-L-glutamate 5-phosphate => N-Acetyl-L-glutamate 5-semialdehyde. N-Acetyl-L-glutamate 5-semialdehyde + Orthophosphate + NADP+ <=> N-Acetyl-L-glutamate 5-phosphate + NADPH + H+ (R03443, EC 1.2.1.38). Catalysed by N-acetyl-gamma-glutamyl-phosphate reductase: NL30_18145, NL30_18290.
Step 4: N-Acetyl-L-glutamate 5-semialdehyde => N-Acetylornithine. N-Acetylornithine + 2-Oxoglutarate <=> N-Acetyl-L-glutamate 5-semialdehyde + L-Glutamate (R02283, EC 2.6.1.11). Catalysed by acetylornithine/N-succinyldiaminopimelate aminotransferase: argD (NL30_30705).
Step 5: N-Acetylornithine => L-Ornithine. N-Acetylornithine + H2O <=> Acetate + L-Ornithine (R00669, EC 3.5.1.16). Catalysed by acetylornithine deacetylase: NL30_37730, NL30_13060. Alternatively: N-Acetylornithine + L-Glutamate <=> L-Ornithine + N-Acetyl-L-glutamate (R02282, EC 2.3.1.35). Catalysed by glutamate N-acetyltransferase / amino-acid N-acetyltransferase: argJ.

## Arginine biosynthesis, ornithine => arginine (module M00844, complete in this genome)
Step 1: Carbamoyl phosphate + L-Ornithine => L-Citrulline. Carbamoyl phosphate + L-Ornithine <=> Orthophosphate + L-Citrulline (R01398, EC 2.1.3.3). Catalysed by ornithine carbamoyltransferase: NL30_15770.
Step 2: L-Citrulline + L-Aspartate => N-(L-Arginino)succinate. ATP + L-Citrulline + L-Aspartate <=> AMP + Diphosphate + N-(L-Arginino)succinate (R01954, EC 6.3.4.5). Catalysed by argininosuccinate synthase: NL30_22090.
Step 3: N-(L-Arginino)succinate => L-Arginine + Fumarate. N-(L-Arginino)succinate <=> Fumarate + L-Arginine (R01086, EC 4.3.2.1). Catalysed by argininosuccinate lyase: NL30_30390, NL30_35485.

## Ornithine-ammonia cycle (module M00978, partly present)
Step 1: Ammonia => L-Glutamine. ATP + L-Glutamate + Ammonia <=> ADP + Orthophosphate + L-Glutamine (R00253, EC 6.3.1.2). Catalysed by glutamine synthetase: NL30_28050, NL30_01795, NL30_25715, glnA (NL30_25815).
Step 2: L-Glutamine => Carbamoyl phosphate. 2 ATP + L-Glutamine + HCO3- + H2O <=> 2 ADP + Orthophosphate + L-Glutamate + Carbamoyl phosphate (R00575, EC 6.3.5.5). Catalysed by carbamoyl-phosphate synthase large subunit: carB (NL30_09205); carbamoyl-phosphate synthase small subunit: NL30_09215.
Step 3: Carbamoyl phosphate => L-Citrulline. Reaction R01398 (NL30_15770), as in step 1 of module M00844.
Step 4: L-Citrulline => N-(L-Arginino)succinate. Reaction R01954 (NL30_22090), as in step 2 of module M00844.
Step 5: N-(L-Arginino)succinate => L-Arginine. Reaction R01086 (NL30_30390, NL30_35485), as in step 3 of module M00844.
Step 6: L-Arginine => CO2 + Ammonia. Reaction R13308. No gene is listed for this step.

## Further reactions
- N-Acetyl-L-citrulline => L-Citrulline. N-Acetyl-L-citrulline + H2O <=> Acetate + L-Citrulline (R09107, EC 3.5.1.16). Catalysed by acetylornithine deacetylase: NL30_37730, NL30_13060.
- L-Glutamate <=> Ammonia. L-Glutamate + NAD+ + H2O <=> 2-Oxoglutarate + Ammonia + NADH + H+ (R00243, EC 1.4.1.2, 1.4.1.3). Catalysed by glutamate dehydrogenase (NAD(P)+): NL30_20755; glutamate dehydrogenase: NL30_02930.
- L-Glutamate <=> Ammonia. L-Glutamate + NADP+ + H2O <=> 2-Oxoglutarate + Ammonia + NADPH + H+ (R00248, EC 1.4.1.3). Catalysed by glutamate dehydrogenase (NAD(P)+): NL30_20755.
- L-Glutamine => Ammonia. L-Glutamine + H2O <=> L-Glutamate + Ammonia (R00256, EC 3.5.1.2, 6.3.5.5). Catalysed by glutaminase: NL30_01585; carbamoyl-phosphate synthase large subunit: carB; carbamoyl-phosphate synthase small subunit: NL30_09215.
- Urea <=> Urea-1-carboxylate. ATP + Urea + HCO3- <=> ADP + Orthophosphate + Urea-1-carboxylate (R00774, EC 6.3.4.6). Catalysed by urea/guanidine carboxylase: NL30_04570.
- Urea-1-carboxylate => CO2. Urea-1-carboxylate + H2O <=> 2 CO2 + 2 Ammonia (R00005, EC 3.5.1.54). Catalysed by allophanate hydrolase: NL30_04575.
- Urea => Ammonia + HCO3-. Urea + 2 H2O <=> HCO3- + 2 Ammonia (R13420, EC 3.5.1.5). Catalysed by urease subunit alpha: ureC (NL30_11245); urease subunit beta: ureB (NL30_11240); urease subunit gamma: ureA (NL30_11235).
- 2-Oxoglutarate => L-Glutamate. L-Alanine + 2-Oxoglutarate <=> Pyruvate + L-Glutamate (R00258, EC 2.6.1.2). Catalysed by alanine-synthesizing transaminase: NL30_13555.

## Modules complete in this genome
- Ornithine biosynthesis, glutamate => ornithine (M00028)
- Arginine biosynthesis, ornithine => arginine (M00844)
